Thiamine metabolism in Saccharibacillus brassicae
Subsystem of 2583377.4 (emmamglass/ProbioticsAndWomensHealth), a genome-scale metabolic model of Saccharibacillus brassicae. It holds 12 reactions and 18 genes.
The model file names no subsystems; reactions are grouped by the subsystem or pathway that their identifiers have in BiGG, VMH, KEGG or MetaCyc, so a group may be only a fragment of its pathway.
The model names genes by KEGG entries, such as saca:FFV09_01205. These are probably homologs, not this organism's own genes.

1. 1-Deoxy-D-Xylulose-5-Phosphate Synthase, EC 2.2.1.7
   Pyruvate + H+ + Glyceraldehyde3-phosphate => 1-deoxy-D-xylulose5-phosphate + CO2  (cytosol)
   Genes: saca:FFV09_01205

2. glycine oxidase, EC 1.4.3.19
   Glycine => Iminoglycine + 2 H+  (cytosol)
   Genes: saca:FFV09_10095

3. Thiamin Hydrolase, EC 3.5.99.2
   Toxopyrimidine + 4-Methyl-5--2-hydroxyethyl-thiazole => H2O + Thiamin  (cytosol)
   Genes: saca:FFV09_16040

4. Thiamine Pyrophosphokinase, EC 2.7.6.2
   ATP + Thiamin <=> AMP + TPP + H+  (cytosol)
   Genes: saca:FFV09_22595

5. Thiamin Diphosphate Phosphohydrolase, EC 3.6.1.15
   TPP + H2O <=> Phosphate + H+ + Thiamine phosphate  (cytosol)
   Genes: psuu:Psuf_007680 or saca:FFV09_01910 or kal:KALB_7875 or saca:FFV09_20030

6. Tmp-Ppase, EC 2.5.1.3
   H+ + 4-Methyl-5--2-phosphoethyl-thiazole + 4-Amino-2-methyl-5-diphosphomethylpyrimidine <=> PPi + Thiamine phosphate  (cytosol)
   Genes: tco:Theco_1139 or saca:FFV09_10110

7. Rxnqt-4191.D, EC 3.1.3.-, 3.1.3.100, 3.1.3.2
   H2O + Thiamine phosphate => Phosphate + Thiamin + H+  (cytosol)
   Genes: psuu:Psuf_007680 or saca:FFV09_01910 or llm:llmg_1854 or kal:KALB_7875 or saca:FFV09_15715 or bme:BMEII0655 or saca:FFV09_20030

8. ATP:thiamin-phosphate phosphotransferase, EC 2.7.4.16
   ATP + Thiamine phosphate => ADP + TPP  (cytosol)
   Genes: dvn:HQ394_00345

9. ATP:thiamine phosphotransferase, EC 2.7.1.89
   ADP + Thiamine phosphate => ATP + Thiamin  (cytosol)
   Genes: meta:Y590_08390 or opr:Ocepr_0718

10. Hydroxyethylthiazole Kinase, EC 2.7.1.50
   ATP + 4-Methyl-5--2-hydroxyethyl-thiazole <=> ADP + H+ + 4-Methyl-5--2-phosphoethyl-thiazole  (cytosol)
   Genes: saca:FFV09_16045

11. Hydroxymethylpyrimidine Kinase (Phosphorylating), EC 2.7.1.49
   ATP + Toxopyrimidine <=> ADP + H+ + 4-Amino-5-phosphomethyl-2-methylpyrimidine  (cytosol)
   Genes: saca:FFV09_16050

12. Hydroxymethylpyrimidine Phosphokinase, EC 2.7.4.7
   4-Amino-5-phosphomethyl-2-methylpyrimidine + ATP <=> ADP + 4-Amino-2-methyl-5-diphosphomethylpyrimidine  (cytosol)
   Genes: saca:FFV09_16050